Transport, extracellular in Thermoanaerobaculum aquaticum MP 01
Subsystem of EMBL GEMs Thermoanaerobaculum aquaticum MP 01, a genome-scale metabolic model of Thermoanaerobaculum aquaticum MP 01. It holds 21 reactions and 12 genes.
The model file names no subsystems; reactions are grouped by the subsystem or pathway that their identifiers have in BiGG, VMH, KEGG or MetaCyc, so a group may be only a fragment of its pathway.

- Acetaldehyde [extracellular space] <=> Acetaldehyde [cytosol]. Acetaldehyde reversible transport, spontaneous (no gene).
- L-Arginine [extracellular space] + H+ [extracellular space] => L-Arginine [cytosol] + H+ [cytosol]. L arganine reversible transport via proton symport, encoded by WP_038046511.1 or WP_038050095.1.
- Benzoate [extracellular space] <=> Benzoate [cytosol]. Benzoate transport (diffusion), spontaneous (no gene).
- CO2 [extracellular space] <=> CO2 [cytosol]. CO2 transporter via diffusion, spontaneous (no gene).
- Deoxyadenosine [extracellular space] + H+ [extracellular space] => Deoxyadenosine [cytosol] + H+ [cytosol]. Deoxyadenosine transport in via proton symport, encoded by WP_038050019.1.
- Deoxycytidine [extracellular space] + H+ [extracellular space] => Deoxycytidine [cytosol] + H+ [cytosol]. Deoxycytidine transport in via proton symport, encoded by WP_038050019.1.
- Deoxyuridine [extracellular space] + H+ [extracellular space] => Deoxyuridine [cytosol] + H+ [cytosol]. Deoxyuridine transport in via proton symport, encoded by WP_038050019.1.
- Ethanolamine [extracellular space] <=> Ethanolamine [cytosol]. Ethanolamine transport via diffusion  extracellular, no gene assigned.
- Reduced glutathione [extracellular space] => Reduced glutathione [cytosol]. Glutathione transport, no gene assigned.
- H2O [extracellular space] <=> H2O [cytosol]. H2O transport via diffusion, spontaneous (no gene).
- Hydrogen sulfide [extracellular space] <=> Hydrogen sulfide [cytosol]. H2St, spontaneous (no gene).
- Sodium [extracellular space] + Bicarbonate [extracellular space] <=> Bicarbonate [cytosol] + Sodium [cytosol]. HCO3 NAt, no gene assigned.
- H+ [extracellular space] + Potassium [extracellular space] => H+ [cytosol] + Potassium [cytosol]. Potassium reversible transport  via proton symport, encoded by WP_038047525.1 or WP_038049484.1 or WP_081800051.1 or (WP_038046178.1 and WP_038047525.1).
- Ammonium [extracellular space] <=> Ammonium [cytosol]. Ammonia reversible transport, spontaneous (no gene).
- O2 [extracellular space] <=> O2 [cytosol]. O2 transport  diffusion, spontaneous (no gene).
- H+ [extracellular space] + Phosphate [extracellular space] <=> H+ [cytosol] + Phosphate [cytosol]. Phosphate reversible transport via symport, encoded by WP_038046687.1 or WP_053335074.1.
- H+ [extracellular space] + L-Proline [extracellular space] <=> H+ [cytosol] + L-Proline [cytosol]. L proline reversible transport via proton symport, encoded by WP_038048042.1 or WP_053335206.1.
- Sodium [extracellular space] + L-Proline [extracellular space] => Sodium [cytosol] + L-Proline [cytosol]. Na+/Proline-L symporter, encoded by WP_053335206.1.
- Spermidine [cytosol] + H+ [extracellular space] => H+ [cytosol] + Spermidine [extracellular space]. Spermidine transport out via proton antiport, encoded by WP_038050392.1.
- H+ [extracellular space] + Thiamin [extracellular space] => H+ [cytosol] + Thiamin [cytosol]. Thiamine transport in via proton symport, no gene assigned.
- H+ [extracellular space] + Uridine [extracellular space] => H+ [cytosol] + Uridine [cytosol]. Uridine transport in via proton symport, encoded by WP_038050019.1.

Genes: WP_038046511.1, WP_038050095.1, WP_038050019.1, WP_038047525.1, WP_038049484.1, WP_081800051.1, WP_038046178.1, WP_038046687.1, WP_053335074.1, WP_038048042.1, WP_053335206.1, WP_038050392.1